Clusters of the STRING functional association network
Organism: Brevibacillus laterosporus DSM 25

Mixed, incl. Trp repressor/replication initiator, and Polyprenyltransferase activity: C4A76_16720, C4A76_16715, pcrB, pcrA, ligA, C4A76_16690
PD-(D/E)XK nuclease superfamily, and PUA domain: addB, addA, recD2, C4A76_01115, C4A76_01120
Holliday junction helicase complex, and Queuosine biosynthesis: tgt, queA, ruvB, ruvA, ruvC
Mixed, incl. UspA, and Ribosomal small subunit binding: GCA_000374385_00185, C4A76_02870, raiA, C4A76_08800, C4A76_08775, GCA_000374385_02389
Mixed, incl. RNA methyltransferase activity, and Ribosome biogenesis: C4A76_19390, C4A76_09190, C4A76_22735, C4A76_06025, C4A76_06030, C4A76_06035, sepF, C4A76_06045, pgeF, GCA_000374385_02546, spoVG, C4A76_13380, C4A76_13370, C4A76_13365, rsmA, rnmV, C4A76_13350, C4A76_13345, C4A76_16570, C4A76_16565, trmB, sigH, C4A76_19605, rlmB, mrnC, cysS, cysE, C4A76_01045, ybeY, era, C4A76_01020, recO, C4A76_01010, C4A76_01005, C4A76_00980, C4A76_00975, C4A76_00970, C4A76_00965, C4A76_00960, C4A76_00955
Mixed, incl. RNA methyltransferase activity, and Regulation of small molecule metabolic process: C4A76_19390, C4A76_09190, C4A76_22735, C4A76_06025, C4A76_06030, C4A76_06035, sepF, C4A76_06045, pgeF, GCA_000374385_02546, spoVG, C4A76_13380, C4A76_13370, C4A76_13365, rsmA, rnmV, C4A76_13350, C4A76_13345, C4A76_16570, C4A76_16565, trmB, sigH, C4A76_19605, rlmB, mrnC, cysS, cysE
Mixed, incl. RNA methyltransferase activity, and Identical protein binding: C4A76_19390, C4A76_09190, C4A76_22735, C4A76_06025, C4A76_06030, C4A76_06035, sepF, C4A76_06045, pgeF, GCA_000374385_02546, C4A76_16570, C4A76_16565, trmB, sigH, C4A76_19605, rlmB, mrnC, cysS, cysE
Mixed, incl. Adenosine deaminase activity, and Thylakoid: C4A76_06025, C4A76_06030, C4A76_06035, sepF, C4A76_06045, pgeF
Mixed, incl. DIM/DIP cell wall layer assembly, and PfaD-like, TIM-barrel domain: C4A76_12615, fabD, C4A76_12630, C4A76_12640, C4A76_12645, C4A76_12660, C4A76_12130, C4A76_15630, fabD-4, GCA_000374385_04855
Mixed, incl. Ribonuclease III domain, and O-acyltransferase activity: C4A76_19605, rlmB, mrnC, cysS, cysE
DIM/DIP cell wall layer assembly, and PfaD-like, TIM-barrel domain: C4A76_12615, fabD, C4A76_12660, C4A76_12130, GCA_000374385_04855
Mixed, incl. G5 domain, and rRNA (adenine) methyltransferase activity: spoVG, C4A76_13380, C4A76_13370, C4A76_13365, rsmA, rnmV, C4A76_13350
Mixed, incl. Ribosome biogenesis, and PhoH-like protein: C4A76_01045, ybeY, era, C4A76_01020, recO, C4A76_01010, C4A76_01005, C4A76_00980, C4A76_00975, C4A76_00970, C4A76_00965, C4A76_00960, C4A76_00955
Mixed, incl. PhoH-like protein, and K Homology domain, type 2: C4A76_01045, ybeY, era, C4A76_01020, recO
Mixed, incl. Tail specific protease, and tRNA (adenine) methyltransferase activity: C4A76_00980, C4A76_00975, C4A76_00970, C4A76_00965, C4A76_00960
Mixed, incl. Isoprene biosynthesis, and DNA catabolic process: ispH, dxr, ispG, C4A76_09885, ispE, C4A76_10940, C4A76_10885, amaP, C4A76_10875, nusB, C4A76_10865, xseA, xseB, C4A76_10845, dxs, C4A76_10835, argR, recN, ispF, ispD
Mixed, incl. DNA catabolic process, and NusB family: C4A76_10885, amaP, C4A76_10875, nusB, C4A76_10865, xseA, xseB, C4A76_10845, C4A76_10835, argR, recN
Mixed, incl. DNA catabolic process, and Host cell membrane: xseA, xseB, C4A76_10845, C4A76_10835, argR, recN
Mixed, incl. NusB family, and Kae1/TsaD family: C4A76_10885, amaP, C4A76_10875, nusB, C4A76_10865
Isopentenyl diphosphate metabolic process: ispH, ispG, ispE, ispF, ispD
Mixed, incl. Chromosome segregation, and Signal peptide processing: C4A76_02760, C4A76_02765, GCA_000374385_00795, lepB, rnhB, C4A76_09250, C4A76_09255, C4A76_09265, dprA, trmFO, xerC, hslV, hslU, codY, rnj, C4A76_17300, C4A76_22310, C4A76_22315, noc, GCA_000374385_02053, GCA_000374385_02072, C4A76_17890, C4A76_17895, C4A76_02010, C4A76_24150, xerD, C4A76_25665, C4A76_01315, C4A76_01330, lepB-2, rnj-2, lepB-3, lepB-4, C4A76_23000
Mixed, incl. Signal peptide processing, and Endoribonuclease activity: C4A76_02760, C4A76_02765, lepB, rnhB, C4A76_09250, C4A76_09255, C4A76_09265, dprA, rnj, GCA_000374385_02072, C4A76_17890, C4A76_17895, C4A76_02010, C4A76_01315, C4A76_01330, lepB-2, rnj-2, lepB-3, lepB-4
Peptidase S26, and Ribonuclease J: lepB, rnj, lepB-2, rnj-2, lepB-3, lepB-4
Horizontal gene transfer, and DNA replication initiation: C4A76_02760, C4A76_02765, dprA, C4A76_02010, C4A76_01315, C4A76_01330
Mixed, incl. Integrase activity, and FtsK gamma domain: GCA_000374385_00795, trmFO, xerC, hslV, hslU, codY, C4A76_17300, C4A76_22310, C4A76_22315, noc, GCA_000374385_02053, C4A76_24150, xerD, C4A76_25665, C4A76_23000
FtsK gamma domain, and ParB/Spo0J, HTH domain: C4A76_17300, C4A76_22310, C4A76_22315, noc, C4A76_24150, C4A76_25665
Peptidase complex, and DNA integration: trmFO, xerC, hslV, hslU, codY
Peptidoglycan biosynthesis, and Cell division site: C4A76_02275, murA, C4A76_02395, murA-2, C4A76_02640, C4A76_11550, C4A76_19100, murG, GCA_000374385_00803, C4A76_17245, C4A76_00315, ftsZ, ftsA, divIB, murA-3, murB, murG-2, spoVE, murD, mraY, murE, C4A76_06140, C4A76_06145, ftsL, rsmH, mraZ, C4A76_08700, C4A76_08695, ftsW, C4A76_11165, C4A76_01620, C4A76_01955, minD, minC, C4A76_01970, mreD, mreC, C4A76_01985, C4A76_01990, C4A76_01995, GCA_000374385_02657, murC, C4A76_13155, C4A76_16025, C4A76_18945, C4A76_21420, C4A76_21375, C4A76_03235, C4A76_20155, C4A76_21055, ddl, murF
Peptidoglycan biosynthesis, and Cell division site: C4A76_02275, murA, C4A76_02395, murA-2, C4A76_02640, C4A76_11550, C4A76_19100, murG, GCA_000374385_00803, C4A76_17245, C4A76_00315, ftsZ, ftsA, divIB, murA-3, murB, murG-2, spoVE, murD, mraY, murE, C4A76_06140, C4A76_06145, ftsL, rsmH, mraZ, C4A76_08700, C4A76_08695, ftsW, C4A76_11165, C4A76_01620, C4A76_01955, C4A76_01970, murC, C4A76_13155, C4A76_16025, C4A76_18945, C4A76_21420, C4A76_21375, C4A76_03235, C4A76_20155, C4A76_21055, ddl, murF
Cell shape, and Penicillin-binding Protein dimerisation domain: murA, murA-2, C4A76_02640, murG, C4A76_17245, ftsZ, ftsA, divIB, murA-3, murB, murG-2, spoVE, murD, mraY, murE, C4A76_06140, C4A76_06145, C4A76_08700, C4A76_08695, ftsW, C4A76_11165, C4A76_01620, C4A76_01955, C4A76_01970, murC, C4A76_21420, C4A76_03235, C4A76_21055, ddl, murF
Cell shape, and Cell division site: murA, murA-2, murG, ftsZ, ftsA, divIB, murA-3, murB, murG-2, spoVE, murD, mraY, murE, C4A76_06140, C4A76_06145, ftsW, C4A76_11165, C4A76_01620, murC, C4A76_21420, C4A76_03235, C4A76_21055, ddl, murF
Peptidoglycan synthesis: murA, murA-2, murG, murA-3, murB, murG-2, spoVE, murD, mraY, murE, C4A76_06140, C4A76_06145, murC, ddl, murF
Cell shape: murG-2, spoVE, murD, mraY, murE, C4A76_06140, C4A76_06145, murC, ddl, murF
Mur ligase, central, and Lipid glycosylation: murG-2, murD, mraY, murE, murF
Reproductive process: ftsZ, ftsA, divIB, C4A76_21420, C4A76_03235
Penicillin-binding Protein dimerisation domain, and Actin: C4A76_02640, C4A76_17245, C4A76_08700, C4A76_08695, C4A76_01955, C4A76_01970
Serine-type D-Ala-D-Ala carboxypeptidase activity, and D-alanyl-D-alanine carboxypeptidase: C4A76_02275, C4A76_02395, C4A76_11550, C4A76_19100, GCA_000374385_00803, C4A76_00315, C4A76_13155, C4A76_16025, C4A76_18945, C4A76_21375, C4A76_20155
Peptidase S11, D-alanyl-D-alanine carboxypeptidase A, and Transglycosylase: C4A76_19100, C4A76_00315, C4A76_13155, C4A76_18945, C4A76_21375, C4A76_20155
Cell morphogenesis, and ATP binding protein MinD/FleN: minD, minC, mreD, mreC, C4A76_01985
Mixed, incl. Glycosyl hydrolases family 25, and Bacterial SH3 domain homologues: C4A76_00060, C4A76_10090, C4A76_13780, C4A76_13785, GCA_000374385_02547, C4A76_01735, C4A76_24175, C4A76_06825, C4A76_06435, C4A76_08080, GCA_000374385_04411
